Agmatine biosynthesis in Thermus filiformis

Class: Amine and polyamine biosynthesis. Proteins placed by automatic annotation (unreviewed entries).

Sub-pathway: agmatine from L-arginine
Step 1 of 1: arginine decarboxylase (EC 4.1.1.19). Genes: speA (THFILI_05045, A0A0A2WR62)
  L-arginine + H(+) = agmatine + CO2 [RHEA:17641]
